Znf280c
Organism: Mus musculus (translated from human by orthology)
Identifier: Q6P3Y5
Protein name: Zinc finger protein 280C

Regulation collected from pathway and interaction resources:
- Atm (Serine-protein kinase ATM) acts on Znf280c [SPIKE; PMID 17525332]
- Atr acts on Znf280c [SPIKE; PMID 18077418]
- Foxp3 (Forkhead box protein P3) regulates transcription of Znf280c [HTRIdb; PMID 20554955]
- Binding partners, no direction known: Cbx1 [HINT, HuRI, IntAct; PMID 35271311, 32296183]; Cbx3 [HINT, HuRI, IntAct; PMID 33961781, 32296183]